Lysine biosynthesis - Mycoavidus sp. B2-EB
KEGG pathway myco00300
Organism: Mycoavidus sp. B2-EB (Prokaryotes > Bacteria > Betaproteobacteria > Mycoavidus)
Projected from a reference pathway through KEGG orthologs, so not all of it need apply to this organism.
Class: Metabolism > Amino acid metabolism

Lysine biosynthesis, succinyl-DAP pathway, aspartate => lysine (module M00016, complete in this genome):
Step 1: L-Aspartate => 4-Phospho-L-aspartate. ATP + L-Aspartate <=> ADP + 4-Phospho-L-aspartate (R00480, EC 2.7.2.4). Catalysed by aspartate kinase: ask (MPB2EB_0886).
Step 2: 4-Phospho-L-aspartate => L-Aspartate 4-semialdehyde. L-Aspartate 4-semialdehyde + Orthophosphate + NADP+ <=> 4-Phospho-L-aspartate + NADPH + H+ (R02291, EC 1.2.1.11). Catalysed by aspartate-semialdehyde dehydrogenase: asd (MPB2EB_1261).
Step 3: L-Aspartate 4-semialdehyde => (2S,4S)-4-Hydroxy-2,3,4,5-tetrahydrodipicolinate. L-Aspartate 4-semialdehyde + Pyruvate <=> (2S,4S)-4-Hydroxy-2,3,4,5-tetrahydrodipicolinate + H2O (R10147, EC 4.3.3.7). Catalysed by 4-hydroxy-tetrahydrodipicolinate synthase: dapA (MPB2EB_0736).
Step 4: (2S,4S)-4-Hydroxy-2,3,4,5-tetrahydrodipicolinate => 2,3,4,5-Tetrahydrodipicolinate. 2,3,4,5-Tetrahydrodipicolinate + NAD+ + H2O <=> (2S,4S)-4-Hydroxy-2,3,4,5-tetrahydrodipicolinate + NADH + H+ (R04198, EC 1.17.1.8). Catalysed by 4-hydroxy-tetrahydrodipicolinate reductase: dapB (MPB2EB_1387). Alternatively: 2,3,4,5-Tetrahydrodipicolinate + NADP+ + H2O <=> (2S,4S)-4-Hydroxy-2,3,4,5-tetrahydrodipicolinate + NADPH + H+ (R04199, EC 1.17.1.8). Catalysed by 4-hydroxy-tetrahydrodipicolinate reductase: dapB.
Step 5: 2,3,4,5-Tetrahydrodipicolinate => N-Succinyl-2-L-amino-6-oxoheptanedioate. Succinyl-CoA + 2,3,4,5-Tetrahydrodipicolinate + H2O <=> CoA + N-Succinyl-2-L-amino-6-oxoheptanedioate (R04365, EC 2.3.1.117). Catalysed by 2,3,4,5-tetrahydropyridine-2,6-dicarboxylate N-succinyltransferase: dapD (MPB2EB_0900).
Step 6: N-Succinyl-2-L-amino-6-oxoheptanedioate <=> N-Succinyl-LL-2,6-diaminoheptanedioate. N-Succinyl-LL-2,6-diaminoheptanedioate + 2-Oxoglutarate <=> N-Succinyl-2-L-amino-6-oxoheptanedioate + L-Glutamate (R04475, EC 2.6.1.17). Catalysed by acetylornithine/N-succinyldiaminopimelate aminotransferase: argD (MPB2EB_0347); N-succinyldiaminopimelate aminotransferase: MPB2EB_0901.
Step 7: N-Succinyl-LL-2,6-diaminoheptanedioate => LL-2,6-Diaminoheptanedioate. N-Succinyl-LL-2,6-diaminoheptanedioate + H2O <=> Succinate + LL-2,6-Diaminoheptanedioate (R02734, EC 3.5.1.18). Catalysed by succinyl-diaminopimelate desuccinylase: dapE (MPB2EB_0898).
Step 8: LL-2,6-Diaminoheptanedioate <=> meso-2,6-Diaminoheptanedioate (R02735, EC 5.1.1.7). Catalysed by diaminopimelate epimerase: dapF (MPB2EB_0063).
Step 9: meso-2,6-Diaminoheptanedioate => L-Lysine. meso-2,6-Diaminoheptanedioate <=> L-Lysine + CO2 (R00451, EC 4.1.1.20). Catalysed by diaminopimelate decarboxylase: lysA (MPB2EB_0267).

Further reactions:
* meso-2,6-Diaminoheptanedioate => UDP-N-acetylmuramoyl-L-alanyl-gamma-D-glutamyl-meso-2,6-diaminopimelate. ATP + UDP-N-acetylmuramoyl-L-alanyl-D-glutamate + meso-2,6-Diaminoheptanedioate <=> ADP + Orthophosphate + UDP-N-acetylmuramoyl-L-alanyl-gamma-D-glutamyl-meso-2,6-diaminopimelate (R02788, EC 6.3.2.13). Catalysed by UDP-N-acetylmuramoyl-L-alanyl-D-glutamate--2,6-diaminopimelate ligase: murE (MPB2EB_1428).
* UDP-N-acetylmuramoyl-L-alanyl-gamma-D-glutamyl-meso-2,6-diaminopimelate => UDP-N-acetylmuramoyl-L-alanyl-D-glutamyl-6-carboxy-L-lysyl-D-alanyl-D-alanine. ATP + UDP-N-acetylmuramoyl-L-alanyl-gamma-D-glutamyl-meso-2,6-diaminopimelate + D-Alanyl-D-alanine <=> ADP + Orthophosphate + UDP-N-acetylmuramoyl-L-alanyl-D-glutamyl-6-carboxy-L-lysyl-D-alanyl-D-alanine (R04617, EC 6.3.2.10). Catalysed by UDP-N-acetylmuramoyl-tripeptide--D-alanyl-D-alanine ligase: murF (MPB2EB_1427).
* L-Homoserine <=> L-Aspartate 4-semialdehyde. L-Homoserine + NAD+ <=> L-Aspartate 4-semialdehyde + NADH + H+ (R01773, EC 1.1.1.3). Catalysed by homoserine dehydrogenase: hom (MPB2EB_1276).
* L-Homoserine <=> L-Aspartate 4-semialdehyde. L-Homoserine + NADP+ <=> L-Aspartate 4-semialdehyde + NADPH + H+ (R01775, EC 1.1.1.3). Catalysed by homoserine dehydrogenase: hom.

Modules complete in this genome:
* Lysine biosynthesis, succinyl-DAP pathway, aspartate => lysine (M00016)
